# Glycolysis / Gluconeogenesis - Pantherophis guttatus (corn snake)
KEGG pathway pgut00010
Organism: Pantherophis guttatus (corn snake) (Eukaryotes > Animals > Reptiles > Squamata)
The steps and any description are KEGG's general ones. This genome's genes are matched to them by orthology.
Class: Metabolism > Carbohydrate metabolism

## Glycolysis (Embden-Meyerhof pathway), glucose => pyruvate (module M00001, complete in this genome)
1) alpha-D-Glucose => alpha-D-Glucose 6-phosphate. ATP + alpha-D-Glucose <=> ADP + alpha-D-Glucose 6-phosphate (R01786, EC 2.7.1.1, 2.7.1.2). Catalysed by hexokinase: 117673332, 117677991, 117677992, HK3 (117680017); glucokinase: GCK (117677051). Alternatively: alpha-D-Glucose + ADP <=> alpha-D-Glucose 6-phosphate + AMP (R09085, EC 2.7.1.147). Catalysed by ADP-dependent glucokinase: ADPGK (117674542).
2) alpha-D-Glucose 6-phosphate <=> D-Fructose 6-phosphate (R13199, EC 5.3.1.9). Catalysed by glucose-6-phosphate isomerase: GPI (117670439).
3) D-Fructose 6-phosphate => D-Fructose 1,6-bisphosphate. ATP + D-Fructose 6-phosphate <=> ADP + D-Fructose 1,6-bisphosphate (R00756, EC 2.7.1.11). Catalysed by 6-phosphofructokinase 1: PFKP (117655019), PFKM (117666494), PFKL (117678480).
4) D-Fructose 1,6-bisphosphate <=> Glycerone phosphate + D-Glyceraldehyde 3-phosphate (R01068, EC 4.1.2.13). Catalysed by fructose-bisphosphate aldolase, class I: ALDOB (117661599), ALDOA (117666752), ALDOC (117669798).
5) Glycerone phosphate <=> D-Glyceraldehyde 3-phosphate. D-Glyceraldehyde 3-phosphate <=> Glycerone phosphate (R01015, EC 5.3.1.1). Catalysed by triosephosphate isomerase (TIM): TPI1 (117661822).
6) D-Glyceraldehyde 3-phosphate <=> 3-Phospho-D-glyceroyl phosphate. D-Glyceraldehyde 3-phosphate + Orthophosphate + NAD+ <=> 3-Phospho-D-glyceroyl phosphate + NADH + H+ (R01061, EC 1.2.1.12). Catalysed by glyceraldehyde 3-phosphate dehydrogenase (phosphorylating): GAPDH (117661795); glyceraldehyde-3-phosphate dehydrogenase (phosphorylating), spermatogenic: GAPDHS (117669345).
7) 3-Phospho-D-glyceroyl phosphate <=> 3-Phospho-D-glycerate. ATP + 3-Phospho-D-glycerate <=> ADP + 3-Phospho-D-glyceroyl phosphate (R01512, EC 2.7.2.3). Catalysed by phosphoglycerate kinase: PGK1 (117676022).
8) 3-Phospho-D-glycerate <=> 2-Phospho-D-glycerate. 2-Phospho-D-glycerate <=> 3-Phospho-D-glycerate (R01518, EC 5.4.2.11). Catalysed by 2,3-bisphosphoglycerate-dependent phosphoglycerate mutase: PGAM2 (117677044), PGAM1 (117678602); bisphosphoglycerate/phosphoglycerate mutase: BPGM (117655757).
9) 2-Phospho-D-glycerate <=> Phosphoenolpyruvate. 2-Phospho-D-glycerate <=> Phosphoenolpyruvate + H2O (R00658, EC 4.2.1.11). Catalysed by enolase 1/2/3: ENO2 (117661823), ENO1 (117670887), ENO3 (117673462); enolase 4: ENO4 (117678736).
10) Phosphoenolpyruvate => Pyruvate. ATP + Pyruvate <=> ADP + Phosphoenolpyruvate (R00200, EC 2.7.1.40). Catalysed by pyruvate kinase: PKM (117674579).

## Gluconeogenesis, oxaloacetate => fructose-6P (module M00003, complete in this genome)
1) Oxaloacetate => Phosphoenolpyruvate. GTP + Oxaloacetate <=> GDP + Phosphoenolpyruvate + CO2 (R00431, EC 4.1.1.32). Catalysed by phosphoenolpyruvate carboxykinase (GTP): PCK2 (117657270), PCK1 (117674867). Alternatively: ITP + Oxaloacetate <=> IDP + Phosphoenolpyruvate + CO2 (R00726, EC 4.1.1.32). Catalysed by phosphoenolpyruvate carboxykinase (GTP): PCK2, PCK1.
2) Phosphoenolpyruvate <=> 2-Phospho-D-glycerate. Reaction R00658 (ENO2, ENO1, ENO3, ENO4), as in step 9 of module M00001.
3) 2-Phospho-D-glycerate <=> 3-Phospho-D-glycerate. Reaction R01518 (PGAM2, PGAM1, BPGM), as in step 8 of module M00001.
4) 3-Phospho-D-glycerate <=> 3-Phospho-D-glyceroyl phosphate. Reaction R01512 (PGK1), as in step 7 of module M00001.
5) 3-Phospho-D-glyceroyl phosphate <=> D-Glyceraldehyde 3-phosphate. Reaction R01061 (GAPDH, GAPDHS), as in step 6 of module M00001.
6) D-Glyceraldehyde 3-phosphate <=> Glycerone phosphate. Reaction R01015 (TPI1), as in step 5 of module M00001.
7) Glycerone phosphate + D-Glyceraldehyde 3-phosphate <=> D-Fructose 1,6-bisphosphate. Reaction R01068 (ALDOB, ALDOA, ALDOC), as in step 4 of module M00001.
8) D-Fructose 1,6-bisphosphate => D-Fructose 6-phosphate. D-Fructose 1,6-bisphosphate + H2O <=> D-Fructose 6-phosphate + Orthophosphate (R00762, EC 3.1.3.11). Catalysed by fructose-1,6-bisphosphatase I: 117661373, FBP1 (117661374).

## Further reactions
  Pyruvate + Thiamin diphosphate => 2-(alpha-Hydroxyethyl)thiamine diphosphate. Pyruvate + Thiamin diphosphate <=> 2-(alpha-Hydroxyethyl)thiamine diphosphate + CO2 (R00014, EC 1.2.4.1). Catalysed by pyruvate dehydrogenase E1 component subunit beta: PDHB (117660658).
  2-(alpha-Hydroxyethyl)thiamine diphosphate + Enzyme N6-(lipoyl)lysine <=> [Dihydrolipoyllysine-residue acetyltransferase] S-acetyldihydrolipoyllysine + Thiamin diphosphate (R03270, EC 1.2.4.1). Catalysed by pyruvate dehydrogenase E1 component subunit beta: PDHB.
  [Dihydrolipoyllysine-residue acetyltransferase] S-acetyldihydrolipoyllysine <=> Acetyl-CoA + Enzyme N6-(dihydrolipoyl)lysine. Acetyl-CoA + Enzyme N6-(dihydrolipoyl)lysine <=> CoA + [Dihydrolipoyllysine-residue acetyltransferase] S-acetyldihydrolipoyllysine (R02569, EC 2.3.1.12). Catalysed by pyruvate dehydrogenase E2 component (dihydrolipoyllysine-residue acetyltransferase): DLAT (117670242).
  alpha-D-Glucose <=> beta-D-Glucose (R01602, EC 5.1.3.3). Catalysed by aldose 1-epimerase: GALM (117671553).
  beta-D-Glucose => beta-D-Glucose 6-phosphate. ATP + beta-D-Glucose <=> ADP + beta-D-Glucose 6-phosphate (R01600, EC 2.7.1.1, 2.7.1.2). Catalysed by hexokinase: 117673332, 117677991, 117677992, HK3; glucokinase: GCK.
  beta-D-Glucose <=> beta-D-Glucose 6-phosphate. beta-D-Glucose + ADP <=> beta-D-Glucose 6-phosphate + AMP (R09086, EC 2.7.1.147). Catalysed by ADP-dependent glucokinase: ADPGK.
  alpha-D-Glucose 6-phosphate => alpha-D-Glucose. alpha-D-Glucose 6-phosphate + H2O <=> alpha-D-Glucose + Orthophosphate (R01788, EC 3.1.3.9). Catalysed by glucose-6-phosphatase: G6PC3 (117664486), 117664847, 117665055.
  alpha-D-Glucose 6-phosphate <=> beta-D-Glucose 6-phosphate (R02739, EC 5.3.1.9). Catalysed by glucose-6-phosphate isomerase: GPI.
  alpha-D-Glucose 6-phosphate <=> beta-D-Fructose 6-phosphate (R02740, EC 5.3.1.9). Catalysed by glucose-6-phosphate isomerase: GPI.
  3-Phospho-D-glyceroyl phosphate <=> 2,3-Bisphospho-D-glycerate (R01662, EC 5.4.2.4). Catalysed by bisphosphoglycerate/phosphoglycerate mutase: BPGM.
  2,3-Bisphospho-D-glycerate <=> 3-Phospho-D-glycerate. 2,3-Bisphospho-D-glycerate + Protein histidine <=> 3-Phospho-D-glycerate + Protein N(tau)-phospho-L-histidine (R01516, EC 5.4.2.11). Catalysed by bisphosphoglycerate/phosphoglycerate mutase: BPGM.
  2,3-Bisphospho-D-glycerate => 2-Phospho-D-glycerate. 2,3-Bisphospho-D-glycerate + H2O <=> 2-Phospho-D-glycerate + Orthophosphate (R09532, EC 3.1.3.80). Catalysed by multiple inositol-polyphosphate phosphatase / 2,3-bisphosphoglycerate 3-phosphatase: MINPP1 (117670640).
  Acetate => Acetyl-CoA. ATP + Acetate + CoA <=> AMP + Diphosphate + Acetyl-CoA (R00235, EC 6.2.1.1). Catalysed by acetyl-CoA synthetase: ACSS2 (117663697), 117665817, ACSS1 (117671538).
  Acetaldehyde <=> Acetate. Acetaldehyde + NAD+ + H2O <=> Acetate + NADH + H+ (R00710, EC 1.2.1.3). Catalysed by aldehyde dehydrogenase (NAD+): ALDH3A2 (117659953), ALDH16A1 (117669109), ALDH2 (117672251), 132708983; aldehyde dehydrogenase family 9 member A1: ALDH9A1 (117661250); aldehyde dehydrogenase family 7 member A1: ALDH7A1 (117661316).
  Acetaldehyde <=> Acetate. Acetaldehyde + NADP+ + H2O <=> Acetate + NADPH + H+ (R00711, EC 1.2.1.5). Catalysed by aldehyde dehydrogenase (NAD(P)+): ALDH3B1 (117675239), 117675330.
  (S)-Lactate <=> Pyruvate. (S)-Lactate + NAD+ <=> Pyruvate + NADH + H+ (R00703, EC 1.1.1.27). Catalysed by L-lactate dehydrogenase: 117665261, LDHB (117679857).
  Ethanol <=> Acetaldehyde. Ethanol + NADP+ <=> Acetaldehyde + NADPH + H+ (R00746, EC 1.1.1.2). Catalysed by alcohol dehydrogenase (NADP+): AKR1A1 (117664127).
  Ethanol <=> Acetaldehyde. Ethanol + NAD+ <=> Acetaldehyde + NADH + H+ (R00754, EC 1.1.1.1). Catalysed by S-(hydroxymethyl)glutathione dehydrogenase / alcohol dehydrogenase: 117678974; alcohol dehydrogenase 1/7: 117678978, 117679871, ADH1C (117679873).
  D-Glucose 1-phosphate <=> alpha-D-Glucose 6-phosphate (R00959, EC 5.4.2.2). Catalysed by phosphoglucomutase: PGM1 (117664320); phosphoglucomutase / phosphopentomutase: PGM2 (117680042).

## Modules complete in this genome
  Glycolysis, core module involving three-carbon compounds (M00002)
  Gluconeogenesis, oxaloacetate => fructose-6P (M00003)
  Glycolysis (Embden-Meyerhof pathway), glucose => pyruvate (M00001)
